L-proline biosynthesis in Botryobasidium botryosum FD-172 SS1

Class: Amino-acid biosynthesis. Proteins placed by automatic annotation (unreviewed entries).

Sub-pathway: L-glutamate 5-semialdehyde from L-glutamate
Step 2 of 2: glutamate-5-semialdehyde dehydrogenase (EC 1.2.1.41). Genes: BOTBODRAFT_133913 (A0A067MN66)
  L-glutamate 5-semialdehyde + phosphate + NADP(+) = L-glutamyl 5-phosphate + NADPH + H(+) [RHEA:19541]

Sub-pathway: L-proline from L-glutamate 5-semialdehyde
Step 1 of 1: pyrroline-5-carboxylate reductase (EC 1.5.1.2). Genes: BOTBODRAFT_38364 (A0A067M7U4)
  L-proline + NADP(+) = (S)-1-pyrroline-5-carboxylate + NADPH + 2 H(+) [RHEA:14109]

Not placed at a step:
Other members. Genes: BOTBODRAFT_244181 (A0A067LU92)
